Organism: Beta vulgaris
Source: MapMan bin assignment (PLAZA 5.0)

Genes assigned to this bin (2):
- EL10Ac3g07087
- EL10Ac7g15852

MapMan bin: Protein homeostasis > proteolysis > metallopeptidase activities > M16 families > peptidase (Nardilysin-like)
Identifier: 19.4.5.4.2
Parent bin: Protein homeostasis > proteolysis > metallopeptidase activities > M16 families
